Mucin type O-glycan biosynthesis - Papio anubis (olive baboon)
KEGG pathway panu00512
Organism: Papio anubis (olive baboon) (Eukaryotes > Animals > Mammals > Primates)
Derived from the reference map by orthology, which does not show that the pathway is active here.
Class: Metabolism > Glycan biosynthesis and metabolism

[O-glycan biosynthesis, mucin type core (module M00056, complete in this genome)]
Step 1: [Protein]-L-serine + UDP-N-acetyl-D-galactosamine => Tn antigen. UDP-N-acetyl-D-galactosamine + [Protein]-L-serine <=> UDP + Tn antigen (R05907, EC 2.4.1.41). Catalysed by polypeptide N-acetylgalactosaminyltransferase: GALNT7 (100997679), GALNT17 (100997771), GALNT13 (100998208), GALNT3 (101001579), GALNT18 (101003332), GALNT5 (101004379), GALNT10 (101007437), GALNTL5 (101008112), GALNT11 (101008828), GALNT1 (101008941), GALNT16 (101010012), 101013007, GALNT4 (101013632), GALNT2 (101015529), GALNT6 (101017763), GALNT12 (101018162), GALNT15 (101020871), GALNT14 (101023442), GALNTL6 (101025725), GALNT8 (103875577).
Step 2: Tn antigen => Thomsen-Friedenreich antigen. UDP-D-galactose + Tn antigen <=> UDP + Thomsen-Friedenreich antigen (R05908, EC 2.4.1.122). Catalysed by glycoprotein-N-acetylgalactosamine 3-beta-galactosyltransferase: C1GALT1 (101021710); C1GALT1-specific chaperone 1: C1GALT1C1L (101010288), C1GALT1C1 (101013090).
Step 3: Thomsen-Friedenreich antigen => (Gal)1 (GalNAc)1 (GlcNAc)1 (Ser/Thr)1. UDP-N-acetyl-D-glucosamine + Thomsen-Friedenreich antigen <=> UDP + G00025 (R05912, EC 2.4.1.102). Catalysed by beta-1,3-galactosyl-O-glycosyl-glycoprotein beta-1,6-N-acetylglucosaminyltransferase: GCNT1 (101017569); N-acetylglucosaminyltransferase 3, mucin type: 100999086; beta-1,6-N-acetylglucosaminyltransferase 4: 101004082, GCNT4 (116274915).
Step 4: From the product of step 1: Tn antigen => (GalNAc)1 (GlcNAc)1 (Ser/Thr)1. UDP-N-acetyl-D-glucosamine + Tn antigen <=> UDP + G00028 (R05909, EC 2.4.1.147). Catalysed by acetylgalactosaminyl-O-glycosyl-glycoprotein beta-1,3-N-acetylglucosaminyltransferase: B3GNT6 (101011849).
Step 5: (GalNAc)1 (GlcNAc)1 (Ser/Thr)1 => (GalNAc)1 (GlcNAc)2 (Ser/Thr)1. UDP-N-acetyl-D-glucosamine + G00028 <=> UDP + G00029 (R05915, EC 2.4.1.148). Catalysed by N-acetylglucosaminyltransferase 3, mucin type: 100999086.
Step 6: From the product of step 1: Tn antigen => (GalNAc)1 (GlcNAc)1 (Ser/Thr)1. UDP-N-acetyl-D-glucosamine + Tn antigen <=> UDP + G00031 (R05910, EC 2.4.1.102). Catalysed by beta-1,3-galactosyl-O-glycosyl-glycoprotein beta-1,6-N-acetylglucosaminyltransferase: GCNT1.

[Further reactions]
  Tn antigen => Sialyl-Tn antigen. CMP-N-acetylneuraminate + Tn antigen <=> CMP + Sialyl-Tn antigen (R05911, EC 2.4.3.3). Catalysed by alpha-N-acetylgalactosaminide alpha-2,6-sialyltransferase (sialyltransferase 7A): ST6GALNAC1 (100998137).
  Thomsen-Friedenreich antigen => Sialyl T antigen. CMP-N-acetylneuraminate + Thomsen-Friedenreich antigen <=> CMP + Sialyl T antigen (R05913, EC 2.4.3.4). Catalysed by beta-galactoside alpha-2,3-sialyltransferase (sialyltransferase 4A): ST3GAL1 (101016088); beta-galactoside alpha-2,3-sialyltransferase (sialyltransferase 4B): ST3GAL2 (101006642).
  Sialyl T antigen => (Gal)1 (GalNAc)1 (Neu5Ac)2 (Ser/Thr)1. CMP-N-acetylneuraminate + Sialyl T antigen <=> CMP + G00027 (R05914, EC 2.4.3.3, 2.4.3.7). Catalysed by N-acetylgalactosaminide alpha-2,6-sialyltransferase (sialyltransferase 7C): ST6GALNAC3 (101007845); N-acetylgalactosaminide alpha-2,6-sialyltransferase (sialyltransferase 7D): ST6GALNAC4 (101003942); alpha-N-acetylgalactosaminide alpha-2,6-sialyltransferase (sialyltransferase 7A): ST6GALNAC1; alpha-N-acetylgalactosaminide alpha-2,6-sialyltransferase (sialyltransferase 7B): ST6GALNAC2 (101023130).
  Thomsen-Friedenreich antigen => (Gal)1 (GalNAc)1 (Neu5Ac)1 (Ser/Thr)1. CMP-N-acetylneuraminate + Thomsen-Friedenreich antigen <=> CMP + G10794 (R12704, EC 2.4.3.3). Catalysed by alpha-N-acetylgalactosaminide alpha-2,6-sialyltransferase (sialyltransferase 7A): ST6GALNAC1; alpha-N-acetylgalactosaminide alpha-2,6-sialyltransferase (sialyltransferase 7B): ST6GALNAC2.
  Thomsen-Friedenreich antigen => (Gal)1 (GalNAc)1 (GlcNAc)1 (Ser/Thr)1. UDP-N-acetyl-D-glucosamine + Thomsen-Friedenreich antigen <=> UDP + G13153 (R12705). Catalysed by beta-1,3-N-acetylglucosaminyltransferase 3: B3GNT3 (101005136).
  (GalNAc)1 (GlcNAc)1 (Ser/Thr)1 => (Gal)1 (GalNAc)1 (GlcNAc)1 (Ser/Thr)1. UDP-D-galactose + G00031 <=> UDP + G00032 (R07628, EC 2.4.1.-). Catalysed by beta-1,4-galactosyltransferase 5: B4GALT5 (101014914).

[Modules complete in this genome]
  O-glycan biosynthesis, mucin type core (M00056)
